Organism: Tripterygium wilfordii
Source: MapMan bin assignment (PLAZA 5.0)

Genes assigned to this bin (1):
- TWI14G0523

MapMan bin: RNA processing > pre-mRNA splicing > U2-type-intron-specific major spliceosome > U2 small nuclear ribonucleoprotein particle (snRNP) > splicing factor 3A complex > component SF3A3
Identifier: 16.2.1.2.3.3
Parent bin: RNA processing > pre-mRNA splicing > U2-type-intron-specific major spliceosome > U2 small nuclear ribonucleoprotein particle (snRNP) > splicing factor 3A complex
